Organism: Rodentibacter heidelbergensis. Proteins placed by automatic annotation (unreviewed entries).

Sub-pathway: phenylpyruvate from prephenate
Step 1 of 1: prephenate dehydratase (EC 4.2.1.51); chorismate mutase (EC 5.4.99.5). Genes: BKK48_07815 (A0A1V3I7J7)
  prephenate + H(+) = 3-phenylpyruvate + CO2 + H2O [RHEA:21648]
  chorismate = prephenate [RHEA:13897]

Pathway: L-phenylalanine biosynthesis (amino-acid biosynthesis) in Rodentibacter heidelbergensis.
